NAD(+) biosynthesis in Amygdalobacter nucleatus

Class: Cofactor biosynthesis. Proteins placed by automatic annotation (unreviewed entries).

Sub-pathway: nicotinate D-ribonucleotide from nicotinate
Step 1 of 1: nicotinate phosphoribosyltransferase (EC 6.3.4.21). Genes: HMPREF1872_00070 (A0A133YGU0)
  5-phospho-alpha-D-ribose 1-diphosphate + nicotinate + ATP + H2O = nicotinate beta-D-ribonucleotide + ADP + phosphate + diphosphate [RHEA:36163]

Sub-pathway: deamido-NAD(+) from nicotinate D-ribonucleotide
Step 1 of 1: nicotinate-nucleotide adenylyltransferase (EC 2.7.7.18). Genes: nadD (HMPREF1872_00153, A0A133YH36)
  nicotinate beta-D-ribonucleotide + ATP + H(+) = deamido-NAD(+) + diphosphate [RHEA:22860]

Sub-pathway: NAD(+) from deamido-NAD(+) (L-Gln route)
Step 1 of 1: NAD(+) synthase (glutamine-hydrolyzing) (EC 6.3.5.1). Genes: HMPREF1872_00290 (A0A133YHD6)
  deamido-NAD(+) + L-glutamine + ATP + H2O = L-glutamate + AMP + diphosphate + NAD(+) + H(+) [RHEA:24384]
